Pathway: Carbon fixation in photosynthetic organisms - Flavobacterium ammoniigenes
KEGG pathway fan00710
Organism: Flavobacterium ammoniigenes (Prokaryotes > Bacteria > Bacteroidota > Flavobacterium)
Genes are placed on KEGG's reference pathway by orthology. The organism may not use every step.
Class: Metabolism > Energy metabolism

Reductive pentose phosphate cycle (Calvin cycle) (module M00165, partly present)
(1) CO2 + D-Ribulose 1,5-bisphosphate => 3-Phospho-D-glycerate. Reaction R00024. No gene is listed for this step.
(2) 3-Phospho-D-glycerate => 3-Phospho-D-glyceroyl phosphate. ATP + 3-Phospho-D-glycerate <=> ADP + 3-Phospho-D-glyceroyl phosphate (R01512, EC 2.7.2.3). Catalysed by phosphoglycerate kinase: pgk (GENT5_05160).
(3) 3-Phospho-D-glyceroyl phosphate => D-Glyceraldehyde 3-phosphate. D-Glyceraldehyde 3-phosphate + Orthophosphate + NAD+ <=> 3-Phospho-D-glyceroyl phosphate + NADH + H+ (R01061, EC 1.2.1.12). Catalysed by glyceraldehyde 3-phosphate dehydrogenase (phosphorylating): gapA1 (GENT5_10800), gapA3 (GENT5_16890).
(4) D-Glyceraldehyde 3-phosphate <=> Glycerone phosphate (R01015, EC 5.3.1.1). Catalysed by triosephosphate isomerase (TIM): tpiA (GENT5_14730).
(5) D-Glyceraldehyde 3-phosphate + Glycerone phosphate => D-Fructose 1,6-bisphosphate. D-Fructose 1,6-bisphosphate <=> Glycerone phosphate + D-Glyceraldehyde 3-phosphate (R01068, EC 4.1.2.13). Catalysed by fructose-bisphosphate aldolase, class II: fbaA (GENT5_08400).
(6) D-Fructose 1,6-bisphosphate => D-Fructose 6-phosphate. Reaction R00762. No gene is listed for this step.
(7) D-Fructose 6-phosphate + D-Glyceraldehyde 3-phosphate <=> D-Erythrose 4-phosphate + D-Xylulose 5-phosphate (R01067, EC 2.2.1.1). Catalysed by transketolase: tktC (GENT5_11910), tktA (GENT5_11920).
(8) D-Erythrose 4-phosphate + Glycerone phosphate => Sedoheptulose 1,7-bisphosphate. Sedoheptulose 1,7-bisphosphate <=> Glycerone phosphate + D-Erythrose 4-phosphate (R01829, EC 4.1.2.13). Catalysed by fructose-bisphosphate aldolase, class II: fbaA.
(9) From the product of step 7: D-Erythrose 4-phosphate + D-Fructose 6-phosphate => Sedoheptulose 7-phosphate + D-Glyceraldehyde 3-phosphate. Sedoheptulose 7-phosphate + D-Glyceraldehyde 3-phosphate <=> D-Erythrose 4-phosphate + D-Fructose 6-phosphate (R08575, EC 2.2.1.2). Catalysed by transaldolase: tal (GENT5_16680).
(10) From the product of step 8: Sedoheptulose 1,7-bisphosphate => Sedoheptulose 7-phosphate. Reaction R01845. No gene is listed for this step.
(11) Sedoheptulose 7-phosphate + D-Glyceraldehyde 3-phosphate <=> D-Ribose 5-phosphate + D-Xylulose 5-phosphate (R01641, EC 2.2.1.1). Catalysed by transketolase: tktC, tktA.
(12) D-Ribose 5-phosphate <=> D-Ribulose 5-phosphate (R01056, EC 5.3.1.6). Catalysed by ribose 5-phosphate isomerase B: rpiB (GENT5_05600).
(13) From the product of step 11: D-Xylulose 5-phosphate => D-Ribulose 5-phosphate. D-Ribulose 5-phosphate <=> D-Xylulose 5-phosphate (R01529, EC 5.1.3.1). Catalysed by ribulose-phosphate 3-epimerase: rpe (GENT5_01030).
(14) D-Ribulose 5-phosphate => D-Ribulose 1,5-bisphosphate. Reaction R01523. No gene is listed for this step.

Further reactions
Oxaloacetate => (S)-Malate. (S)-Malate + NAD+ <=> Oxaloacetate + NADH + H+ (R00342, EC 1.1.1.37). Catalysed by malate dehydrogenase: mdh (GENT5_19750).
Oxaloacetate => Phosphoenolpyruvate. ATP + Oxaloacetate <=> ADP + Phosphoenolpyruvate + CO2 (R00341, EC 4.1.1.49). Catalysed by phosphoenolpyruvate carboxykinase (ATP): pckA (GENT5_16080).
(S)-Malate <=> Pyruvate + CO2. (S)-Malate + NADP+ <=> Pyruvate + CO2 + NADPH + H+ (R00216, EC 1.1.1.40). Catalysed by malate dehydrogenase (oxaloacetate-decarboxylating)(NADP+): maeB (GENT5_02410).
